# Pantothenate and CoA biosynthesis - Erwinia tracheiphila
KEGG pathway etp00770
Organism: Erwinia tracheiphila (Prokaryotes > Bacteria > Enterobacteria > Erwinia)
Derived from the reference map by orthology, which does not show that the pathway is active here.
Only part of this genome's gene assignments is listed here.
Class: Metabolism > Metabolism of cofactors and vitamins

## Pantothenate biosynthesis, valine/L-aspartate => pantothenate (module M00119, complete in this genome)
1) L-Valine <=> 3-Methyl-2-oxobutanoic acid. L-Valine + 2-Oxoglutarate <=> 3-Methyl-2-oxobutanoic acid + L-Glutamate (R01214, EC 2.6.1.42). Catalysed by branched-chain amino acid aminotransferase: LU633_00685.
2) 3-Methyl-2-oxobutanoic acid => 2-Dehydropantoate. 5,10-Methylenetetrahydrofolate + 3-Methyl-2-oxobutanoic acid + H2O <=> Tetrahydrofolate + 2-Dehydropantoate (R01226, EC 2.1.2.11). Catalysed by 3-methyl-2-oxobutanoate hydroxymethyltransferase: panB (LU633_04890).
3) 2-Dehydropantoate <=> (R)-Pantoate. (R)-Pantoate + NADP+ <=> 2-Dehydropantoate + NADPH + H+ (R02472, EC 1.1.1.169). Catalysed by 2-dehydropantoate 2-reductase: panE (LU633_22510).
4) New starting compound: L-Aspartate => beta-Alanine. L-Aspartate <=> beta-Alanine + CO2 (R00489, EC 4.1.1.11). Catalysed by aspartate 1-decarboxylase: panD (LU633_04880).
5) (R)-Pantoate + beta-Alanine => Pantothenate. ATP + (R)-Pantoate + beta-Alanine <=> AMP + Diphosphate + Pantothenate (R02473, EC 6.3.2.1). Catalysed by pantoate--beta-alanine ligase: panC (LU633_04885).

## Coenzyme A biosynthesis, pantothenate => CoA (module M00120, complete in this genome)
1) Pantothenate => D-4'-Phosphopantothenate. ATP + Pantothenate <=> ADP + D-4'-Phosphopantothenate (R03018, EC 2.7.1.33). Catalysed by type I pantothenate kinase: coaA (LU633_01350).
2) D-4'-Phosphopantothenate => (R)-4'-Phosphopantothenoyl-L-cysteine. CTP + D-4'-Phosphopantothenate + L-Cysteine <=> CMP + Diphosphate + (R)-4'-Phosphopantothenoyl-L-cysteine (R04231, EC 6.3.2.5). Catalysed by phosphopantothenoylcysteine decarboxylase / phosphopantothenate---cysteine ligase: coaBC (LU633_24205).
3) (R)-4'-Phosphopantothenoyl-L-cysteine => Pantetheine 4'-phosphate. (R)-4'-Phosphopantothenoyl-L-cysteine <=> Pantetheine 4'-phosphate + CO2 (R03269, EC 4.1.1.36). Catalysed by phosphopantothenoylcysteine decarboxylase / phosphopantothenate---cysteine ligase: coaBC.
4) Pantetheine 4'-phosphate <=> Dephospho-CoA. ATP + Pantetheine 4'-phosphate <=> Diphosphate + Dephospho-CoA (R03035, EC 2.7.7.3). Catalysed by pantetheine-phosphate adenylyltransferase: coaD (LU633_24170).
5) Dephospho-CoA => CoA. ATP + Dephospho-CoA <=> ADP + CoA (R00130, EC 2.7.1.24). Catalysed by dephospho-CoA kinase: coaE (LU633_20885).

## Further reactions
* Pantetheine 4'-phosphate <=> Dephospho-CoA. Dephospho-CoA + H2O <=> Pantetheine 4'-phosphate + AMP (R03036, EC 3.6.1.9). Catalysed by nucleoside triphosphate diphosphatase: mazG (LU633_18365).
* CoA + Apo-[acyl-carrier protein] => Acyl-carrier protein + Adenosine 3',5'-bisphosphate. CoA + Apo-[acyl-carrier protein] <=> Adenosine 3',5'-bisphosphate + Acyl-carrier protein (R01625, EC 2.7.8.7). Catalysed by holo-[acyl-carrier protein] synthase: acpS (LU633_09475); enterobactin synthetase component D / holo-[acyl-carrier protein] synthase: LU633_17145.
* Acyl-carrier protein => Pantetheine 4'-phosphate + Apo-[acyl-carrier protein]. Acyl-carrier protein + H2O <=> Pantetheine 4'-phosphate + Apo-[acyl-carrier protein] (R01623, EC 3.1.4.14). Catalysed by acyl carrier protein phosphodiesterase: LU633_22535.
* Pyruvate => (S)-2-Acetolactate. (S)-2-Acetolactate + CO2 <=> 2 Pyruvate (R00226, EC 2.2.1.6). Catalysed by acetolactate synthase I/II/III large subunit: ilvG (LU633_00675), ilvI (LU633_21015); acetolactate synthase I/III small subunit: ilvN (LU633_21010); acetolactate synthase II small subunit: ilvM (LU633_00680).
* (S)-2-Acetolactate => (R)-2,3-Dihydroxy-3-methylbutanoate. (R)-2,3-Dihydroxy-3-methylbutanoate + NADP+ <=> (S)-2-Acetolactate + NADPH + H+ (R04439, EC 1.1.1.86). Catalysed by ketol-acid reductoisomerase: ilvC (LU633_00705).
* (R)-2,3-Dihydroxy-3-methylbutanoate => 3-Methyl-2-oxobutanoic acid. (R)-2,3-Dihydroxy-3-methylbutanoate <=> 3-Methyl-2-oxobutanoic acid + H2O (R04441, EC 4.2.1.9). Catalysed by dihydroxy-acid dehydratase: ilvD (LU633_00690).
* Pantetheine => Pantetheine 4'-phosphate. ATP + Pantetheine <=> ADP + Pantetheine 4'-phosphate (R02971, EC 2.7.1.33). Catalysed by type I pantothenate kinase: coaA.
* N-((R)-Pantothenoyl)-L-cysteine => (R)-4'-Phosphopantothenoyl-L-cysteine. ATP + N-((R)-Pantothenoyl)-L-cysteine <=> ADP + (R)-4'-Phosphopantothenoyl-L-cysteine (R04391, EC 2.7.1.33). Catalysed by type I pantothenate kinase: coaA.

## Modules complete in this genome
* Valine/isoleucine biosynthesis, pyruvate => valine / 2-oxobutanoate => isoleucine (M00019)
* Pantothenate biosynthesis, valine/L-aspartate => pantothenate (M00119)
* Coenzyme A biosynthesis, pantothenate => CoA (M00120)
